Chlorocyclohexane and chlorobenzene degradation in unclassified Muribaculaceae (metagenomic species pangenome msp_1560)
Subsystem of Gut microbiome atlas model msp_1560, a genome-scale metabolic model of unclassified Muribaculaceae (metagenomic species pangenome msp_1560). It holds 6 reactions.
The model file names no subsystems; reactions are grouped by the subsystem or pathway that their identifiers have in BiGG, VMH, KEGG or MetaCyc, so a group may be only a fragment of its pathway.

reaction | equation | compartment | EC | gene rule | PMID
Chloroacetic acid halidohydrolase | H2O + Chloroacetic acid ⇌ H+ + Cl- + Glycolate | cytosol | 3.8.1.2, 3.8.1.3 | - | -
1,3,4,6-Tetrachloro-1,4-cyclohexadiene chlorohydrolase | H2O + 1,3,4,6-Tetrachloro-1,4-cyclohexadiene ⇌ H+ + Cl- + 2,4,5-Trichloro-2,5-cyclohexadiene-1-ol | cytosol | 3.8.1.5 | - | -
rxn03671 | H2O + 2,4,5-Trichloro-2,5-cyclohexadiene-1-ol ⇌ H+ + Cl- + 2,5-Dichloro-2,5-cyclohexadiene-1,4-diol | cytosol | 3.8.1.5 | - | -
rxn03691 | H+ + 3-Chloro-cis,cis-muconate ⇌ CO2 + Cl- + Protoanemonin | cytosol | 5.5.1.1 | - | -
beta-hexachlorocyclohexane halidohydrolase | H2O + beta-BHC ⇌ H+ + Cl- + beta-2,3,4,5,6-Pentachlorocyclohexanol | cytosol | 3.8.1.5 | - | -
beta-2,3,4,5,6-Pentachlorocyclohexanol halidohydrolase | H2O + beta-2,3,4,5,6-Pentachlorocyclohexanol ⇌ H+ + Cl- + beta-2,3,5,6-Tetrachloro-1,4-cyclohexanediol | cytosol | 3.8.1.5 | - | -